# Tetrahydromonapterin Biosynthesis (SMP0472161, PW493068)

Organism: Dialister invisus DSM 15470
Category: Metabolite Pathway / Metabolic
Propagated by homology from SMP0002057

## Genes in the diagram
folE, folB, fabG

## Compounds and other labels in the diagram
7,8-dihydroneopterin 3'-triphosphate; Dihydromethysticin; Dihydromonapterin-triphosphate; Formic acid; Guanosine triphosphate; Hydrogen Ion; NADP; NADPH; Phosphate; Tetrahydromonapterin; Water

## Description
This pathway demonstrates the biosynthesis of tetrahydromonapterin in E.coli. However, it is still unclear about biological role of tetrahydromonapterin. GTP cyclohydrolase 1 generates formic acid and 7,8-dihydroneopterin 3'-triphosphate with cofactor GTP and water. 7,8-dihydroneopterin 3'-triphosphate is converted to dihydromonapterin-triphosphate by d-erythro-7,8-dihydroneopterin triphosphate epimerase (folX). Later, dihydromonapterin-triphosphate is hydroxylated to dihydromethysticin, and eventually form tetrahydromonapterin via dihydromonapterin reductase (folM) with cofactor NADPH.